L-valine biosynthesis in Umezawaea tangerina

Class: Amino-acid biosynthesis. Proteins placed by automatic annotation (unreviewed entries).

Sub-pathway: L-valine from pyruvate
Step 1 of 4: acetolactate synthase (EC 2.2.1.6). Genes: CLV43_104614 (A0A2T0TAU0), CLV43_104615 (A0A2T0TAU8)
  2 pyruvate + H(+) = (2S)-2-acetolactate + CO2 [RHEA:25249]
Step 2 of 4: ketol-acid reductoisomerase (NADP(+)) (EC 1.1.1.86); ketol-acid reductoisomerase [NAD(P)(+)] (EC 1.1.1.383). Genes: ilvC (CLV43_104613, A0A2T0TAT8)
  (2R)-2,3-dihydroxy-3-methylbutanoate + NADP(+) = (2S)-2-acetolactate + NADPH + H(+) [RHEA:22068]
  (2R,3R)-2,3-dihydroxy-3-methylpentanoate + NADP(+) = (S)-2-ethyl-2-hydroxy-3-oxobutanoate + NADPH + H(+) [RHEA:13493]
Step 3 of 4: dihydroxy-acid dehydratase (EC 4.2.1.9). Genes: ilvD (CLV43_109255, A0A2T0SXA0)
  (2R)-2,3-dihydroxy-3-methylbutanoate = 3-methyl-2-oxobutanoate + H2O [RHEA:24809]
  (2R,3R)-2,3-dihydroxy-3-methylpentanoate = (S)-3-methyl-2-oxopentanoate + H2O [RHEA:27694]
Step 3 of 4: dihydroxy-acid dehydratase (EC 4.2.1.9). Genes: ilvD (CLV43_104618, A0A2T0TAU5)
  (2R,3R)-2,3-dihydroxy-3-methylpentanoate = (S)-3-methyl-2-oxopentanoate + H2O [RHEA:27694]
  (2R)-2,3-dihydroxy-3-methylbutanoate = 3-methyl-2-oxobutanoate + H2O [RHEA:24809]
Step 4 of 4: branched-chain-amino-acid transaminase (EC 2.6.1.42). Genes: CLV43_11882 (A0A2T0SKX5)
  L-leucine + 2-oxoglutarate = 4-methyl-2-oxopentanoate + L-glutamate [RHEA:18321]
  L-isoleucine + 2-oxoglutarate = (S)-3-methyl-2-oxopentanoate + L-glutamate [RHEA:24801]
  L-valine + 2-oxoglutarate = 3-methyl-2-oxobutanoate + L-glutamate [RHEA:24813]
